# Protein modification > lipidation > Cys-linked prenylation > farnesyl-L-cysteine lyase (FLCY)

Organism: Secale cereale
Source: MapMan bin assignment (PLAZA 5.0)

Genes assigned to this bin (1):
- GWHGASIY012107

Identifier: 18.3.2.2
Parent bin: Protein modification > lipidation > Cys-linked prenylation
